Organism: Gracilibacillus ureilyticus. Proteins placed by automatic annotation (unreviewed entries).

Member: galactokinase (EC 2.7.1.6). Genes: galK (SAMN04487944_11290, A0A1H9SZI9)
  alpha-D-galactose + ATP = alpha-D-galactose 1-phosphate + ADP + H(+) [RHEA:13553]
Member: UDP-glucose--hexose-1-phosphate uridylyltransferase (EC 2.7.7.12). Genes: galT (SAMN04487944_11292, A0A1H9T051)
  alpha-D-galactose 1-phosphate + UDP-alpha-D-glucose = alpha-D-glucose 1-phosphate + UDP-alpha-D-galactose [RHEA:13989]
Member: UDP-glucose 4-epimerase (EC 5.1.3.2). Genes: SAMN04487944_11291 (A0A1H9SZK2)
  UDP-alpha-D-glucose = UDP-alpha-D-galactose [RHEA:22168]

Pathway: galactose metabolism (carbohydrate metabolism) in Gracilibacillus ureilyticus.
